One subsystem of Gut microbiome atlas model msp_0743, a genome-scale metabolic model of unclassified Bacteroidales (metagenomic species pangenome msp_0743): 10 reactions.
The model file names no subsystems; reactions are grouped by the subsystem or pathway that their identifiers have in BiGG, VMH, KEGG or MetaCyc, so a group may be only a fragment of its pathway.

1. Nalpha-(beta-alanyl)-L-histidine hydrolase, EC 3.4.13.3, 3.4.13.20
   H2O + Carnosine <-> beta-Alanine + L-Histidine  (cytosol)

2. L-Histidine ammonia-lyase, EC 4.3.1.3
   L-Histidine <-> NH3 + Urocanate  (cytosol)

3. 4-imidazolone-5-propanoate amidohydrolase, EC 3.5.2.7
   H2O + 4-Imidazolone-5-propanoate -> N-Formimino-L-glutamate  (cytosol)

4. 5-Formiminotetrahydrofolate:L-glutamate N-formiminotransferase, EC 2.1.2.5
   L-Glutamate + 5-Formiminotetrahydrofolate <-> Tetrahydrofolate + N-Formimino-L-glutamate  (cytosol)

5. 4,5-Dihydro-4-oxo-5-imidazolepropanoate hydro-lyase, EC 4.2.1.49
   4-Imidazolone-5-propanoate -> H2O + Urocanate  (cytosol)

6. L-Histidinol-phosphate phosphohydrolase, EC 3.1.3.15
   H2O + L-histidinol-phosphate -> Phosphate + H+ + L-Histidinol  (cytosol)

7. 5-Amino-2-oxopentanoate:2-oxoglutarate aminotransferase, EC 2.6.1.9
   2-Oxoglutarate + L-histidinol-phosphate <-> L-Glutamate + imidazole acetol-phosphate  (cytosol)

8. N-Formimino-L-glutamate formiminohydrolase, EC 3.5.3.8
   L-Glutamate + Formamide -> H2O + N-Formimino-L-glutamate  (cytosol)

9. D-erythro-1-(Imidazol-4-yl)glycerol 3-phosphate hydro-lyase, EC 4.2.1.19
   D-erythro-imidazol-glycerol-phosphate -> H2O + imidazole acetol-phosphate  (cytosol)

10. Imidazole acetaldehyde:NAD+ oxidoreductase, EC 1.2.1.3
   H2O + NAD + Imidazole acetaldehyde -> NADH + 2 H+ + 4-Imidazoleacetate  (cytosol)

Subsystem: Histidine metabolism